Nucleotide Salvage Pathway in Desnuesiella massiliensis mt10
Subsystem of EMBL GEMs Desnuesiella massiliensis mt10, a genome-scale metabolic model of Desnuesiella massiliensis mt10. It holds 104 reactions and 60 genes.
The model file names no subsystems; reactions are grouped by the subsystem or pathway that their identifiers have in BiGG, VMH, KEGG or MetaCyc, so a group may be only a fragment of its pathway.

1. 2',3'-cyclic-nucleotide phosphodiesterase (UMP) (periplasm), EC 3.1.4.16
   2',3'-Cyclic UMP + H2O -> 3'-UMP + H+  (periplasm)
   Genes: WP_055666240.1

2. 3'-nucleotidase (UMP) (periplasm), EC 3.1.3.6
   3'-UMP + H2O -> Phosphate + Uridine  (periplasm)
   Genes: WP_055666240.1

3. 2',3'-cyclic-nucleotide phosphodiesterase (CMP) (periplasm), EC 3.1.4.16
   2',3'-Cyclic CMP + H2O -> 3'-cmp + H+  (periplasm)
   Genes: WP_055666240.1

4. 3'-nucleotidase (CMP) (periplasm), EC 3.1.3.6
   3'-cmp + H2O -> Cytidine + Phosphate  (periplasm)
   Genes: WP_055666240.1

5. 2',3'-cyclic-nucleotide phosphodiesterase (AMP) (periplasm), EC 3.1.4.16
   2',3'-Cyclic AMP + H2O -> 3'-AMP + H+  (periplasm)
   Genes: WP_055666240.1

6. 3'-nucleotidase (AMP) (periplasm), EC 3.1.3.6
   3'-AMP + H2O -> Adenosine + Phosphate  (periplasm)
   Genes: WP_055666240.1

7. 2',3'-cyclic-nucleotide phosphodiesterase (GMP) (periplasm), EC 3.1.4.16
   2',3'-Cyclic GMP + H2O -> 3'-GMP + H+  (periplasm)
   Genes: WP_055666240.1

8. 3'-nucleotidase (GMP) (periplasm), EC 3.1.3.6
   3'-GMP + H2O -> Guanosine + Phosphate  (periplasm)
   Genes: WP_055666240.1

9. Adenylate kinase, EC 2.7.4.3
   AMP + ATP <-> 2 ADP  (cytosol)
   Genes: WP_055668509.1

10. Ap4A synthetase, EC 2.7.7
   2 ATP + H+ -> P1,P4-Bis(5'-adenosyl) tetraphosphate + Diphosphate  (cytosol)
   Genes: WP_055665234.1

11. Ap4A hydrolase, EC 3.6.1.41
   P1,P4-Bis(5'-adenosyl) tetraphosphate + H2O -> 2 ADP + 2 H+  (cytosol)

12. ATP amine hydrolysis (spontaneous), EC 3.5.4.18
   ATP + H+ + H2O -> ITP + Ammonium  (cytosol)
   Genes: none (spontaneous)

13. Nucleoside-triphosphatase (ITP), EC 3.6.1.5
   H2O + ITP -> H+ + IDP + Phosphate  (cytosol)
   Genes: WP_055667865.1

14. Nucleoside triphosphate pyrophosphorylase (itp), EC 3.6.1.8
   H2O + ITP -> H+ + IMP + Diphosphate  (cytosol)
   Genes: WP_055665253.1 or WP_055667086.1 or WP_055668723.1

15. 5'-nucleotidase (IMP), EC 3.1.3.5
   H2O + IMP -> Inosine + Phosphate  (cytosol)
   Genes: WP_055665856.1

16. Inosine hydrolase, EC 3.2.2.8
   H2O + Inosine -> Hypoxanthine + D-Ribose  (cytosol)
   Genes: WP_055666261.1

17. Hypoxanthine dehydrogenase, EC 1.17.1.4
   H2O + Hypoxanthine + NAD+ -> H+ + NADH + Xanthine  (cytosol)
   Genes: WP_055667753.1 or WP_082435916.1

18. Purine-nucleoside phosphorylase (Xanthosine), EC 2.4.2.1
   Phosphate + Xanthosine <-> Alpha-D-Ribose 1-phosphate + Xanthine  (cytosol)
   Genes: WP_055665452.1 or WP_055667417.1

19. Purine-nucleoside phosphorylase (Adenosine), EC 2.4.2.1
   Adenosine + Phosphate <-> Adenine + Alpha-D-Ribose 1-phosphate  (cytosol)
   Genes: WP_055665452.1 or WP_055667417.1 or WP_055667715.1

20. Adenine phosphoribosyltransferase, EC 2.4.2.8
   Adenine + 5-Phospho-alpha-D-ribose 1-diphosphate -> AMP + Diphosphate  (cytosol)
   Genes: WP_055665265.1 or WP_055668012.1

21. Purine-nucleoside phosphorylase (Deoxyadenosine), EC 2.4.2.1
   Deoxyadenosine + Phosphate <-> 2-Deoxy-D-ribose 1-phosphate + Adenine  (cytosol)
   Genes: WP_055665452.1 or WP_055667417.1 or WP_055667715.1

22. Deoxyuridine phosphorylase, EC 2.4.2.4
   Deoxyuridine + Phosphate <-> 2-Deoxy-D-ribose 1-phosphate + Uracil  (cytosol)
   Genes: WP_055665452.1 or WP_055665453.1

23. Purine-nucleoside phosphorylase (Deoxyguanosine), EC 2.4.2.4
   Deoxyguanosine + Phosphate <-> 2-Deoxy-D-ribose 1-phosphate + Guanine  (cytosol)
   Genes: WP_055665452.1 or WP_055667417.1 or WP_055667715.1

24. Purine-nucleoside phosphorylase (Deoxyinosine), EC 2.4.2.4
   Deoxyinosine + Phosphate <-> 2-Deoxy-D-ribose 1-phosphate + Hypoxanthine  (cytosol)
   Genes: WP_055665452.1 or WP_055667417.1

25. Thymidine phosphorylase, EC 2.4.2.4
   Phosphate + Thymidine <-> 2-Deoxy-D-ribose 1-phosphate + Thymine  (cytosol)
   Genes: WP_055665453.1

26. Hypoxanthine phosphoribosyltransferase (Hypoxanthine), EC 2.4.2.8
   Hypoxanthine + 5-Phospho-alpha-D-ribose 1-diphosphate -> IMP + Diphosphate  (cytosol)
   Genes: WP_055668031.1

27. Purine-nucleoside phosphorylase (Inosine), EC 2.4.2.15
   Inosine + Phosphate <-> Hypoxanthine + Alpha-D-Ribose 1-phosphate  (cytosol)
   Genes: WP_055665452.1 or WP_055667417.1 or WP_055667715.1

28. Purine-nucleoside phosphorylase (Guanosine), EC 2.4.2.15
   Guanosine + Phosphate <-> Guanine + Alpha-D-Ribose 1-phosphate  (cytosol)
   Genes: WP_055665452.1 or WP_055667417.1 or WP_055667715.1

29. Guanine deaminase, EC 3.5.4.3
   Guanine + H+ + H2O -> Ammonium + Xanthine  (cytosol)
   Genes: WP_055667152.1

30. Xanthine dehydrogenase, EC 1.17.1.4
   H2O + NAD+ + Xanthine -> H+ + NADH + Urate  (cytosol)
   Genes: WP_055667753.1 or WP_082435916.1

31. Xanthine phosphoribosyltransferase, EC 2.4.2.8
   5-Phospho-alpha-D-ribose 1-diphosphate + Xanthine -> Diphosphate + Xanthosine 5'-phosphate  (cytosol)
   Genes: WP_055667555.1

32. 5'-nucleotidase (XMP), EC 3.1.3.5
   H2O + Xanthosine 5'-phosphate -> Phosphate + Xanthosine  (cytosol)
   Genes: WP_055665856.1 or WP_082435945.1

33. Xanthosine hydrolase, EC 3.2.2.1
   H2O + Xanthosine -> D-Ribose + Xanthine  (cytosol)
   Genes: WP_055666261.1

34. Guanine phosphoribosyltransferase, EC 2.4.2.8
   Guanine + 5-Phospho-alpha-D-ribose 1-diphosphate -> GMP + Diphosphate  (cytosol)
   Genes: WP_055665265.1 or WP_055668031.1

35. Guanylate kinase (GMP:ATP), EC 2.7.4.8
   ATP + GMP <-> ADP + GDP  (cytosol)
   Genes: WP_055667875.1

36. 5'-nucleotidase (GMP), EC 3.1.3.5
   GMP + H2O -> Guanosine + Phosphate  (cytosol)
   Genes: WP_055665856.1 or WP_082435945.1

37. Pyrimidine-nucleoside phosphorylase (uracil), EC 2.4.2.3
   Phosphate + Uridine <-> Alpha-D-Ribose 1-phosphate + Uracil  (cytosol)
   Genes: WP_055665453.1

38. Uracil phosphoribosyltransferase, EC 2.4.2.9
   5-Phospho-alpha-D-ribose 1-diphosphate + Uracil -> Diphosphate + UMP  (cytosol)
   Genes: WP_055667665.1 or WP_055669386.1

39. 5'-nucleotidase (UMP), EC 3.1.3.5
   H2O + UMP -> Phosphate + Uridine  (cytosol)
   Genes: WP_055665135.1 or WP_055665856.1 or WP_082435945.1

40. Uridine kinase  ATPUridine, EC 2.7.1.48
   ATP + Uridine -> ADP + H+ + UMP  (cytosol)
   Genes: WP_055666843.1 or WP_055667955.1 or WP_082435811.1

41. UMP kinase, EC 2.7.4.4
   ATP + UMP <-> ADP + UDP  (cytosol)
   Genes: WP_055667826.1 or WP_082435999.1

42. Uridine kinase (GTP:Uridine), EC 2.7.1.48
   GTP + Uridine -> GDP + H+ + UMP  (cytosol)
   Genes: WP_055666843.1 or WP_055667955.1 or WP_082435811.1

43. Cytosine deaminase, EC 3.5.4.1
   Cytosine + H+ + H2O -> Ammonium + Uracil  (cytosol)
   Genes: WP_055668899.1

44. Cytidylate kinase (CMP), EC 2.7.4.25
   ATP + CMP <-> ADP + CDP  (cytosol)
   Genes: WP_055667778.1 or WP_082435999.1

45. Nucleoside-diphosphate kinase (ATP:CDP), EC 2.7.4.6
   ATP + CDP <-> ADP + CTP  (cytosol)
   Genes: WP_055665785.1

46. Nucleoside-triphosphatase (CTP), EC 3.6.1.5
   CTP + H2O -> CDP + H+ + Phosphate  (cytosol)
   Genes: WP_055667865.1

47. Ribonucleoside-diphosphate reductase (CDP), EC 1.17.4.1
   CDP + Reduced thioredoxin -> DCDP + H2O + Oxidized thioredoxin  (cytosol)
   Genes: WP_055667449.1 or WP_055668794.1

48. Cytidylate kinase (dCMP), EC 2.7.4.25
   ATP + DCMP <-> ADP + DCDP  (cytosol)
   Genes: WP_055667778.1 or WP_082435999.1

49. Nucleoside-diphosphate kinase (ATP:dCDP), EC 2.7.4.6
   ATP + DCDP <-> ADP + DCTP  (cytosol)
   Genes: WP_055665785.1

50. DCTP deaminase, EC 3.5.4.13
   DCTP + H+ + H2O -> DUTP + Ammonium  (cytosol)
   Genes: WP_055668034.1

51. DUTP diphosphatase, EC 3.6.1.23
   DUTP + H2O -> DUMP + H+ + Diphosphate  (cytosol)
   Genes: WP_055668574.1

52. 5'-nucleotidase (dUMP), EC 3.1.3.89
   DUMP + H2O -> Deoxyuridine + Phosphate  (cytosol)
   Genes: WP_055665135.1 or WP_055665856.1 or WP_082435945.1

53. Deoxyuridine kinase (ATP:Deoxyuridine), EC 2.7.1.21
   ATP + Deoxyuridine -> ADP + DUMP + H+  (cytosol)
   Genes: WP_055669379.1

54. Thymidylate synthase, EC 2.1.1.45
   DUMP + 5,10-Methylenetetrahydrofolate -> 7,8-Dihydrofolate + DTMP  (cytosol)
   Genes: WP_055665896.1 or WP_055668471.1

55. DTMP kinase, EC 2.7.4.9
   ATP + DTMP <-> ADP + DTDP  (cytosol)
   Genes: WP_055668445.1

56. Nucleoside-diphosphate kinase (ATP:dTDP), EC 2.7.4.6
   ATP + DTDP <-> ADP + DTTP  (cytosol)
   Genes: WP_055665785.1

57. Nucleoside triphosphate pyrophosphorylase (dttp), EC 3.6.1.19
   DTTP + H2O -> DTMP + H+ + Diphosphate  (cytosol)
   Genes: WP_055665253.1 or WP_055668574.1

58. 5'-nucleotidase (dTMP), EC 3.1.3.89
   DTMP + H2O -> Phosphate + Thymidine  (cytosol)
   Genes: WP_055665135.1 or WP_055665856.1 or WP_082435945.1

59. Thymidine kinase (ATP:thymidine), EC 2.7.1.21
   ATP + Thymidine -> ADP + DTMP + H+  (cytosol)
   Genes: WP_055669379.1

60. Uridylate kinase (dUMP), EC 2.7.4.9
   ATP + DUMP <-> ADP + DUDP  (cytosol)
   Genes: WP_055667826.1

61. Nucleoside-diphosphate kinase (ATP:dUDP), EC 2.7.4.6
   ATP + DUDP <-> ADP + DUTP  (cytosol)
   Genes: WP_055665785.1

62. Nucleoside triphosphate pyrophosphorylase (dctp), EC 3.6.1.65
   DCTP + H2O -> DCMP + H+ + Diphosphate  (cytosol)
   Genes: WP_055665253.1 or WP_055667493.1 or WP_055668574.1 or WP_055668669.1

63. 5'-nucleotidase (dCMP), EC 3.1.3.89
   DCMP + H2O -> Deoxycytidine + Phosphate  (cytosol)
   Genes: WP_055665856.1 or WP_082435945.1

64. Deoxycytidine deaminase, EC 3.5.4.5
   Deoxycytidine + H+ + H2O -> Deoxyuridine + Ammonium  (cytosol)
   Genes: WP_055668047.1

65. Ribonucleoside-diphosphate reductase (CDP) (glutaredoxin)
   CDP + Glutaredoxin (reduced) -> DCDP + Glutaredoxin (oxidized) + H2O  (cytosol)

66. Nucleoside triphosphate pyrophosphorylase (ctp), EC 3.6.1.8
   CTP + H2O -> CMP + H+ + Diphosphate  (cytosol)
   Genes: WP_055665253.1 or WP_055667493.1 or WP_055668669.1

67. Ribonucleoside triphosphate reductase  CTP, EC 1.17.4.2
   CTP + Reduced thioredoxin -> DCTP + H2O + Oxidized thioredoxin  (cytosol)
   Genes: WP_055665283.1

68. Diguanylate cyclase
   2 GTP -> 2 Diphosphate + Cyclic diguanosine monophosphate  (cytosol)
   Genes: WP_055665435.1 or WP_055665508.1 or WP_055668238.1 or WP_055668358.1 or WP_055669207.1 or WP_055669933.1 or WP_082435795.1 or WP_082435814.1

69. GTP amine hydrolysis (spontaneous)
   GTP + H+ + H2O -> Ammonium + XTP  (cytosol)
   Genes: none (spontaneous)

70. Nucleoside triphosphate pyrophosphorylase (xtp), EC 3.6.1.66
   H2O + XTP -> H+ + Diphosphate + Xanthosine 5'-phosphate  (cytosol)
   Genes: WP_055667086.1 or WP_055668723.1

71. Linear diguanylate phosphodiesterase
   H2O + 5-Phosphoguanylyl(3->5)guanosine -> 2 GMP + H+  (cytosol)

72. Nucleoside-diphosphate kinase (ATP:GDP), EC 2.7.4.6
   ATP + GDP <-> ADP + GTP  (cytosol)
   Genes: WP_055665785.1

73. Nucleoside-diphosphate kinase (ATP:UDP), EC 2.7.4.6
   ATP + UDP <-> ADP + UTP  (cytosol)
   Genes: WP_055665785.1

74. Nucleoside triphosphate pyrophosphorylase (utp), EC 3.6.1.8
   H2O + UTP -> H+ + Diphosphate + UMP  (cytosol)
   Genes: WP_055665253.1

75. Ribonucleoside triphosphate reductase  UTP, EC 1.17.4.2
   Reduced thioredoxin + UTP -> DUTP + H2O + Oxidized thioredoxin  (cytosol)
   Genes: WP_055665283.1

76. Nicotinate-nucleotide adenylyltransferase, EC 2.7.7.18
   ATP + H+ + Nicotinate D-ribonucleotide <-> Deamino-NAD+ + Diphosphate  (cytosol)
   Genes: WP_055668323.1

77. 5'-nucleotidase (CMP), EC 3.1.3.91
   CMP + H2O -> Cytidine + Phosphate  (cytosol)
   Genes: WP_055665856.1 or WP_082435945.1

78. Cytidine deaminase, EC 3.5.4.5
   Cytidine + H+ + H2O -> Ammonium + Uridine  (cytosol)
   Genes: WP_055668047.1

79. ATP:cytidine 5'-phosphotransferase, EC 2.7.1.48
   ATP + Cytidine -> ADP + CMP + H+  (cytosol)
   Genes: WP_055667955.1

80. Cytidine kinase (GTP), EC 2.7.1.48
   Cytidine + GTP -> CMP + GDP + H+  (cytosol)
   Genes: WP_055666843.1 or WP_055667955.1 or WP_082435811.1

81. 5'-nucleotidase (AMP), EC 3.1.3.5
   AMP + H2O -> Adenosine + Phosphate  (cytosol)
   Genes: WP_055665856.1 or WP_082435945.1

82. Adenosine deaminase, EC 3.5.4.4
   Adenosine + H+ + H2O -> Inosine + Ammonium  (cytosol)
   Genes: WP_055669075.1

83. Adenosine kinase, EC 2.7.1.74
   Adenosine + ATP -> ADP + AMP + H+  (cytosol)
   Genes: WP_055665164.1

84. Nucleoside-triphosphatase (GTP), EC 3.6.5.6
   GTP + H2O -> GDP + H+ + Phosphate  (cytosol)
   Genes: WP_055667865.1

85. Nucleoside triphosphate pyrophosphorylase (gtp), EC 3.6.1.8
   GTP + H2O -> GMP + H+ + Diphosphate  (cytosol)
   Genes: WP_055665253.1 or WP_055667893.1 or WP_055668599.1

86. Nucleoside triphosphate pyrophosphorylase (atp), EC 3.6.1.8
   ATP + H2O -> AMP + H+ + Diphosphate  (cytosol)
   Genes: WP_055665253.1

87. Ribonucleoside-diphosphate reductase (ADP), EC 1.17.4.1
   ADP + Reduced thioredoxin -> DADP + H2O + Oxidized thioredoxin  (cytosol)
   Genes: WP_055667449.1 or WP_055668794.1

88. Deoxyadenylate kinase, EC 2.7.4.3
   ATP + DAMP <-> ADP + DADP  (cytosol)
   Genes: WP_055665411.1 or WP_055668509.1

89. Nucleoside-diphosphate kinase (ATP:dADP), EC 2.7.4.6
   ATP + DADP <-> ADP + DATP  (cytosol)
   Genes: WP_055665785.1

90. DATP amine hydrolysis (spontaneous)
   DATP + H+ + H2O -> DITP + Ammonium  (cytosol)
   Genes: none (spontaneous)

91. Nucleoside triphosphate pyrophosphorylase (ditp), EC 3.6.1.66
   DITP + H2O -> DIMP + H+ + Diphosphate  (cytosol)
   Genes: WP_055665253.1 or WP_055667086.1 or WP_055668723.1

92. 5'-nucleotidase (dIMP)
   DIMP + H2O -> Deoxyinosine + Phosphate  (cytosol)

93. Nucleoside triphosphate pyrophosphorylase (datp), EC 3.6.1.19
   DATP + H2O -> DAMP + H+ + Diphosphate  (cytosol)
   Genes: WP_055665253.1

94. 5'-nucleotidase (dAMP), EC 3.1.3.89
   DAMP + H2O -> Deoxyadenosine + Phosphate  (cytosol)
   Genes: WP_055665856.1 or WP_082435945.1

95. Deoxyadenosine deaminase, EC 3.5.4.4
   Deoxyadenosine + H+ + H2O -> Deoxyinosine + Ammonium  (cytosol)
   Genes: WP_055669075.1

96. Ribonucleoside-diphosphate reductase (GDP), EC 1.17.4.1
   GDP + Reduced thioredoxin -> DGDP + H2O + Oxidized thioredoxin  (cytosol)
   Genes: WP_055667449.1 or WP_055668794.1

97. Deoxyguanylate kinase (dGMP:ATP), EC 2.7.4.8
   ATP + DGMP <-> ADP + DGDP  (cytosol)
   Genes: WP_055667875.1

98. Nucleoside-diphosphate kinase (ATP:dGDP), EC 2.7.4.6
   ATP + DGDP <-> ADP + DGTP  (cytosol)
   Genes: WP_055665785.1

99. Nucleoside triphosphate pyrophosphorylase (dgtp), EC 3.6.1.19
   DGTP + H2O -> DGMP + H+ + Diphosphate  (cytosol)
   Genes: WP_055665253.1 or WP_055667893.1 or WP_055668599.1

100. 5'-nucleotidase (dGMP), EC 3.1.3.89
   DGMP + H2O -> Deoxyguanosine + Phosphate  (cytosol)
   Genes: WP_055665856.1 or WP_082435945.1

101. Nucleoside triphosphate tripolyhydrolase, EC 3.1.5.1
   DGTP + H2O -> Deoxyguanosine + Inorganic triphosphate  (cytosol)
   Genes: WP_055668040.1

102. Ribonucleoside-diphosphate reductase (UDP), EC 1.17.4.1
   Reduced thioredoxin + UDP -> DUDP + H2O + Oxidized thioredoxin  (cytosol)
   Genes: WP_055667449.1 or WP_055668794.1

103. Ribonucleoside triphosphate reductase  ATP, EC 1.17.4.2
   ATP + Reduced thioredoxin -> DATP + H2O + Oxidized thioredoxin  (cytosol)
   Genes: WP_055665283.1

104. Ribonucleoside triphosphate reductase  GTP, EC 1.17.4.2
   GTP + Reduced thioredoxin -> DGTP + H2O + Oxidized thioredoxin  (cytosol)
   Genes: WP_055665283.1

Genes: WP_055666240.1, WP_055669075.1, WP_055668509.1, WP_055665164.1, WP_055665265.1, WP_055668012.1, WP_055665234.1, WP_055668899.1, WP_055668047.1, WP_055667955.1, WP_055666843.1, WP_082435811.1, WP_055667778.1, WP_082435999.1, WP_055665411.1, WP_055668034.1, WP_055667875.1, WP_055665435.1, WP_055665508.1, WP_055668238.1, WP_055668358.1, WP_055669207.1, WP_055669933.1, WP_082435795.1, WP_082435814.1, WP_055668445.1, WP_055669379.1, WP_055665452.1, WP_055665453.1, WP_055668574.1, WP_055667152.1, WP_055668031.1, WP_055667753.1, WP_082435916.1, WP_055666261.1, WP_055665785.1, WP_055668323.1, WP_055665135.1, WP_055665856.1, WP_082435945.1, WP_055667865.1, WP_055665253.1, WP_055667893.1, WP_055668599.1, WP_055667086.1, WP_055668723.1, WP_055667493.1, WP_055668669.1, WP_055668040.1, WP_055667417.1, WP_055667715.1, WP_055667449.1, WP_055668794.1, WP_055665283.1, WP_055665896.1, WP_055668471.1, WP_055667826.1, WP_055667665.1, WP_055669386.1, WP_055667555.1